Organism: Nocardioides ginsengisegetis. Proteins placed by automatic annotation (unreviewed entries).

Sub-pathway: L-cysteine from L-homocysteine and L-serine
Step 1 of 2: cystathionine beta-synthase (EC 4.2.1.22). Genes: FB382_002897 (A0A7W3J1K4)
  L-homocysteine + L-serine = L,L-cystathionine + H2O [RHEA:10112]

Pathway: L-cysteine biosynthesis (amino-acid biosynthesis) in Nocardioides ginsengisegetis.
